Organism: Arthrobacter livingstonensis. Proteins placed by automatic annotation (unreviewed entries).

Sub-pathway: sirohydrochlorin from precorrin-2
Step 1 of 1: precorrin-2 dehydrogenase (EC 1.3.1.76). Genes: cobA (CVV68_08315, A0A2V5LKP4)
  precorrin-2 + NAD(+) = sirohydrochlorin + NADH + 2 H(+) [RHEA:15613]

Pathway: siroheme biosynthesis (porphyrin-containing compound metabolism) in Arthrobacter livingstonensis.
